Organism: Chlamydomonas reinhardtii
Source: MapMan bin assignment (MapMan 3, JGI v5.5)

Subgroup 1 (1):
- CHLRE_11g479850v5 (uncharacterized protein)

MapMan bin: cell > cycle > peptidylprolyl isomerase;cell
Parent bin: cell > cycle
Child terms with annotated genes: cell > cycle > peptidylprolyl isomerase;cell > cycle;protein (1)
